A KEGG organism pathway
Organism: Rousettus aegyptiacus (Egyptian rousette) (Eukaryotes > Animals > Mammals > Chiroptera)
Derived from the reference map by orthology, which does not show that the pathway is active here.

[Interactions and regulation (reference wiring, genes placed by orthology)]
  AGT activates AGTR1.
  AGTR1 activates GNAQ/GNA11.
  GNAQ/GNA11 activates PLCB3 group (PLCB3, PLCB1, PLCB2, PLCB4).
  PLCB3 group activates D-myo-Inositol 1,4,5-trisphosphate and Diacylglycerol.
  PLCB3 group indirectly inhibits KCNK3/KCNK9.
  D-myo-Inositol 1,4,5-trisphosphate activates ITPR1/ITPR2/ITPR3.
  Diacylglycerol activates PRKCA group (PRKCA, PRKCB, PRKCG, PRKCE).
  PRKCA group acts indirectly on PRKD1/PRKD2/PRKD3 (phosphorylation).
  PRKD1/PRKD2/PRKD3 activates the complex of ATF1 + CREB1 group (CREB1, ATF2, ATF4, CREB3L2, CREB3, CREB3L4, CREB3L3, CREB3L1, CREB5, ATF6B) by phosphorylation.
  Calcium cation activates CALML4 group (CALML4, CALM2, CALM1, CALM3, CALML6, 107501627 [CALM]).
  CALML4 group activates CAMK1D group (CAMK1D, CAMK1, CAMK1G, CAMK2A, CAMK2G, CAMK2D, CAMK2B, CAMK4).
  CAMK1D group activates the complex of ATF1 + CREB1 group by phosphorylation.
  NR4A2 induces expression of STAR.
  NR4A1 induces expression of STAR.
  CREB1 group induces expression of STAR.
  POMC is linked to MC2R (relation type not given).
  MC2R activates GNAS/107500068 [GNAS].
  GNAS/107500068 [GNAS] activates ADCY1 group (ADCY1, ADCY2, ADCY3, ADCY4, ADCY5, ADCY6, ADCY7, ADCY8, ADCY9).
  ADCY1 group activates 3',5'-Cyclic AMP.
  3',5'-Cyclic AMP activates PRKACB/PRKACA.
  PRKACB/PRKACA activates the complex of ATF1 + CREB1 group by phosphorylation.
  NPR1 activates 3',5'-Cyclic GMP.
  3',5'-Cyclic GMP activates PDE2A.

[Genes]
  HSD3B2 (107518830): 3 beta-hydroxysteroid dehydrogenase/Delta 5-->4-isomerase type 2 isoform X1 [K00070; EC 1.1.1.145, 5.3.3.1]
  107510545: cholesterol side-chain cleavage enzyme, mitochondrial [K00498; EC 1.14.15.6]
  107498441: steroid 21-hydroxylase isoform X1 [K00513; EC 1.14.14.16]
  ATP1A1 (107499819): sodium/potassium-transporting ATPase subunit alpha-1 isoform X1 [K01539; EC 7.2.2.13]
  ATP1A3 (107502600): sodium/potassium-transporting ATPase subunit alpha-3 [K01539; EC 7.2.2.13]
  ATP1A2 (107507949): sodium/potassium-transporting ATPase subunit alpha-2 isoform X1 [K01539; EC 7.2.2.13]
  ATP1A4 (107507966): sodium/potassium-transporting ATPase subunit alpha-4 [K01539; EC 7.2.2.13]
  ATP1B4 (107498709): protein ATP1B4 isoform X1 [K01540]
  ATP1B3 (107509410): LOW QUALITY PROTEIN: sodium/potassium-transporting ATPase subunit beta-3 [K01540]
  ATP1B1 (107512755): sodium/potassium-transporting ATPase subunit beta-1 [K01540]
  ATP1B2 (107515690): sodium/potassium-transporting ATPase subunit beta-2 [K01540]
  107501627: calmodulin-like protein 5 [K02183]
  CALML4 (107508927): calmodulin-like protein 4 isoform X2 [K02183]
  CALM2 (107509556): calmodulin-2 [K02183]
  CALM1 (107515457): calmodulin-1 [K02183]
  CALM3 (107516034): calmodulin-3 [K02183]
  CALML6 (118604038): calmodulin-like protein 6 [K02183]
  PRKCA (107510307): protein kinase C alpha type isoform X1 [K02677; EC 2.7.11.13]
  AGTR1 (107513418): type-1 angiotensin II receptor [K04166]
  MC2R (107507845): melanocortin 2 receptor [K04200]
  PRKACB (107511590): cAMP-dependent protein kinase catalytic subunit beta isoform X1 [K04345; EC 2.7.11.11]
  PRKACA (107519437): cAMP-dependent protein kinase catalytic subunit alpha [K04345; EC 2.7.11.11]
  ATF4 (107500816): cyclic AMP-dependent transcription factor ATF-4 [K04374]
  ATF2 (107504977): cyclic AMP-dependent transcription factor ATF-2 isoform X1 [K04450]
  NR4A1 (107509823): nuclear receptor subfamily 4 group A member 1 [K04465]
  CAMK2A (107497167): calcium/calmodulin-dependent protein kinase type II subunit alpha isoform X1 [K04515; EC 2.7.11.17]
  CAMK2G (107498266): calcium/calmodulin-dependent protein kinase type II subunit gamma isoform X1 [K04515; EC 2.7.11.17]
  CAMK2D (107510894): calcium/calmodulin-dependent protein kinase type II subunit delta isoform X1 [K04515; EC 2.7.11.17]
  CAMK2B (107512385): calcium/calmodulin-dependent protein kinase type II subunit beta isoform X1 [K04515; EC 2.7.11.17]
  GNAS (107500067): guanine nucleotide-binding protein G(s) subunit alpha isoform X1 [K04632]
  107500068: neuroendocrine secretory protein 55-like [K04632]
  GNAQ (107517194): guanine nucleotide-binding protein G(q) subunit alpha [K04634]
  GNA11 (107520124): guanine nucleotide-binding protein subunit alpha-11 [K04635]
  CACNA1C (107500540): voltage-dependent L-type calcium channel subunit alpha-1C isoform X1 [K04850]
  CACNA1D (107516535): voltage-dependent L-type calcium channel subunit alpha-1D isoform X12 [K04851]
  CACNA1F (107514999): voltage-dependent L-type calcium channel subunit alpha-1F isoform X1 [K04853]
  CACNA1G (107517573): voltage-dependent T-type calcium channel subunit alpha-1G isoform X1 [K04854]
  CACNA1H (107506097): voltage-dependent T-type calcium channel subunit alpha-1H isoform X1 [K04855]
  CACNA1I (107500818): voltage-dependent T-type calcium channel subunit alpha-1I isoform X2 [K04856]
  CACNA1S (107513628): voltage-dependent L-type calcium channel subunit alpha-1S [K04857]
  KCNK3 (107502152): LOW QUALITY PROTEIN: potassium channel subfamily K member 3 [K04914]
  KCNK9 (107520462): potassium channel subfamily K member 9 [K04919]
  ITPR1 (107504134): inositol 1,4,5-trisphosphate receptor type 1 isoform X1 [K04958]
  ITPR2 (107497427): inositol 1,4,5-trisphosphate receptor type 2 isoform X1 [K04959]
  ITPR3 (107511965): inositol 1,4,5-trisphosphate receptor type 3 isoform X1 [K04960]
  KCNJ5 (107507814): G protein-activated inward rectifier potassium channel 4 isoform X1 [K04999]
  POMC (107498502): pro-opiomelanocortin [K05228]
  ATP2B2 (107498349): plasma membrane calcium-transporting ATPase 2 isoform X1 [K05850; EC 7.2.2.10]
  ATP2B3 (107504061): plasma membrane calcium-transporting ATPase 3 isoform X1 [K05850; EC 7.2.2.10]
  ATP2B4 (107508151): plasma membrane calcium-transporting ATPase 4 isoform X1 [K05850; EC 7.2.2.10]
  ATP2B1 (107520906): plasma membrane calcium-transporting ATPase 1 isoform X1 [K05850; EC 7.2.2.10]
  PLCB3 (107497081): 1-phosphatidylinositol 4,5-bisphosphate phosphodiesterase beta-3 [K05858; EC 3.1.4.11]
  PLCB1 (107506114): 1-phosphatidylinositol 4,5-bisphosphate phosphodiesterase beta-1 isoform X1 [K05858; EC 3.1.4.11]
  PLCB2 (107514464): 1-phosphatidylinositol 4,5-bisphosphate phosphodiesterase beta-2 isoform X1 [K05858; EC 3.1.4.11]
  PLCB4 (107519930): 1-phosphatidylinositol 4,5-bisphosphate phosphodiesterase beta-4 isoform X1 [K05858; EC 3.1.4.11]
  CAMK4 (107506545): calcium/calmodulin-dependent protein kinase type IV isoform X1 [K05869; EC 2.7.11.17]
  CREB1 (107505169): cyclic AMP-responsive element-binding protein 1 isoform X1 [K05870]
  PRKD1 (107499449): LOW QUALITY PROTEIN: serine/threonine-protein kinase D1 [K06070; EC 2.7.11.13]
  PRKD2 (107516002): serine/threonine-protein kinase D2 isoform X1 [K06070; EC 2.7.11.13]
  PRKD3 (107519634): serine/threonine-protein kinase D3 isoform X1 [K06070; EC 2.7.11.13]
  LIPE (107502572): hormone-sensitive lipase isoform X1 [K07188; EC 3.1.1.79]
  ADCY1 (107512406): adenylate cyclase type 1 isoform X1 [K08041; EC 4.6.1.1]
  ADCY2 (107502700): adenylate cyclase type 2 [K08042; EC 4.6.1.1]
  ADCY3 (107498506): adenylate cyclase type 3 isoform X2 [K08043; EC 4.6.1.1]
  ADCY4 (107498014): adenylate cyclase type 4 isoform X7 [K08044; EC 4.6.1.1]
  ADCY5 (107518038): adenylate cyclase type 5 isoform X1 [K08045; EC 4.6.1.1]
  ADCY6 (107514224): adenylate cyclase type 6 isoform X1 [K08046; EC 4.6.1.1]
  ADCY7 (107512248): adenylate cyclase type 7 isoform X1 [K08047; EC 4.6.1.1]
  ADCY8 (107497689): adenylate cyclase type 8 isoform X1 [K08048; EC 4.6.1.1]
  ADCY9 (107521680): adenylate cyclase type 9 [K08049; EC 4.6.1.1]
  NR4A2 (107513423): nuclear receptor subfamily 4 group A member 2 [K08558]
  CAMK1D (107504850): calcium/calmodulin-dependent protein kinase type 1D isoform X1 [K08794; EC 2.7.11.17]
  CAMK1 (107504874): calcium/calmodulin-dependent protein kinase type 1 isoform X1 [K08794; EC 2.7.11.17]
  CAMK1G (107517631): calcium/calmodulin-dependent protein kinase type 1G [K08794; EC 2.7.11.17]
  CREB5 (107505683): cyclic AMP-responsive element-binding protein 5 isoform X1 [K09047]
  CREB3L2 (107499057): cyclic AMP-responsive element-binding protein 3-like protein 2 isoform X2 [K09048]
  CREB3 (107502779): cyclic AMP-responsive element-binding protein 3 [K09048]
  CREB3L4 (107509179): cyclic AMP-responsive element-binding protein 3-like protein 4 [K09048]
  CREB3L3 (107510647): cyclic AMP-responsive element-binding protein 3-like protein 3 [K09048]
  CREB3L1 (107511864): cyclic AMP-responsive element-binding protein 3-like protein 1 isoform X1 [K09048]
  ATF6B (107498439): cyclic AMP-dependent transcription factor ATF-6 beta isoform X1 [K09049]
  ATF1 (107514273): activating transcription factor 1 [K09053]
  AGT (107520073): LOW QUALITY PROTEIN: angiotensinogen [K09821]
  NPR1 (107509091): atrial natriuretic peptide receptor 1 [K12323; EC 4.6.1.2]
  LDLR (107515081): low-density lipoprotein receptor [K12473]
  DAGLA (107504759): sn1-specific diacylglycerol lipase alpha isoform X1 [K13806; EC 3.1.1.116]
  DAGLB (107515924): sn1-specific diacylglycerol lipase beta [K13806; EC 3.1.1.116]
  SCARB1 (107502546): scavenger receptor class B member 1 isoform X1 [K13885]
  ORAI1 (107515241): calcium release-activated calcium channel protein 1 isoform X1 [K16056]
  STAR (107515959): steroidogenic acute regulatory protein, mitochondrial [K16931]
  PRKCE (107509571): protein kinase C epsilon type isoform X1 [K18050; EC 2.7.11.13]
  PDE2A (107517367): cGMP-dependent 3',5'-cyclic phosphodiesterase isoform X1 [K18283; EC 3.1.4.17]
  PRKCB (107516091): protein kinase C beta type isoform X1 [K19662; EC 2.7.11.13]
  PRKCG (107503061): protein kinase C gamma type isoform X2 [K19663; EC 2.7.11.13]

The pathway described above: Aldosterone synthesis and secretion - Rousettus aegyptiacus (Egyptian rousette)
KEGG pathway ray04925
Class: Organismal Systems > Endocrine system
